# Glyoxylate and dicarboxylate metabolism - Candidatus Nanohalovita haloferacivicina
KEGG pathway nhf00630
Organism: Candidatus Nanohalovita haloferacivicina (Prokaryotes > Archaea > Nanohalarchaeota > Nanohalovita)
The steps and any description are KEGG's general ones. This genome's genes are matched to them by orthology.
Only part of this genome's gene assignments is listed here.
Class: Metabolism > Carbohydrate metabolism

Reactions:
* Glycine => L-Serine. 5,10-Methylenetetrahydrofolate + Glycine + H2O <=> Tetrahydrofolate + L-Serine (R00945, EC 2.1.2.1). Catalysed by glycine hydroxymethyltransferase: glyA (HBNXNv_0142).
